Polycomb repressive complex - Ylistrum balloti (Ballot's saucer scallop)
KEGG pathway yba03083
Organism: Ylistrum balloti (Ballot's saucer scallop) (Eukaryotes > Animals > other Protostomes > Mollusks)
Derived from the reference map by orthology, which does not show that the pathway is active here.
Only part of this genome's gene assignments is listed here.
Class: Genetic Information Processing > Chromosome

## Genes
132552334: S-phase kinase-associated protein 1 [K03094]
132558516: casein kinase II subunit beta [K03115]
132559184: Max protein [K04453]
132553150: E1A/CREB-binding protein [K04498; EC 2.3.1.48]
132560557: transcription factor Dp-1 [K04683]
132549185: histone deacetylase 1/2 [K06067; EC 3.5.1.98]
132544395: ubiquitin-conjugating enzyme E2-17 kDa isoform X1 [K06689; EC 2.3.2.23]
132551574: ubiquitin-conjugating enzyme E2 D4-like [K06689; EC 2.3.2.23]
132562930: transcription factor YY [K09201]
132554516: forkhead box protein K [K09404]
132549663: F-box and leucine-rich repeat protein 10/11 [K10276; EC 1.14.11.27]
132551661: E3 ubiquitin-protein ligase RNF1/2 [K10695; EC 2.3.2.27]
132545736: histone-binding protein RBBP4 [K10752]
132554488: [histone H3]-lysine27 N-trimethyltransferase EZH2 [K11430; EC 2.1.1.356]
132556135: chromobox protein 7 [K11454]
132550816: polycomb protein EED [K11462]
132547702: polycomb protein SUZ12 [K11463]
132559157: RING1 and YY1-binding protein [K11469]
132561046: polycomb group RING finger protein 6 [K11470]
132563480: metal regulatory transcription factor 2 [K11485]
132564959: polycomb group RING finger protein 3 [K11488]
132565652: DDB1- and CUL4-associated factor 7 [K11805]
132551245: ubiquitin carboxyl-terminal hydrolase 7 [K11838; EC 3.4.19.12]
132545440: testis-expressed protein 10 homolog [K14827]
132549850: COMPASS component SWD3 [K14963]
132552585: host cell factor 1 [K14966]
132565183: zinc finger protein AEBP2 [K17452]
132555412: autism susceptibility gene 2 protein [K23214]
